NADH dehydrogenase in Caminicella sporogenes HV-G

Genome GCF_030166575.1 (Clostridia); 3 of 15 orthologous groups present.

- NuoI, Formate hydrogenlyase subunit 6/NADH:ubiquinone oxidoreductase 23 kD subunit (chain I) (COG1143; EC 7.1.1.2): QNI18_RS02250 (WP_072966622.1, 75 aa), QNI18_RS03770 (WP_284553288.1, 1181 aa), QNI18_RS06945 (WP_284552016.1, 583 aa), QNI18_RS09090 (WP_284552300.1, 327 aa), QNI18_RS11900 (WP_072965924.1, 382 aa)
  a ubiquinone + NADH + 5 H(+)(in) = a ubiquinol + NAD(+) + 4 H(+)(out)
- NuoF, NADH:ubiquinone oxidoreductase, NADH-binding 51 kD subunit (chain F) (COG1894; EC 7.1.1.2): QNI18_RS01050 (WP_284552932.1, 596 aa), QNI18_RS03790 (WP_284553291.1, 536 aa), QNI18_RS06945 (WP_284552016.1, 583 aa)
  a ubiquinone + NADH + 5 H(+)(in) = a ubiquinol + NAD(+) + 4 H(+)(out)
- NuoE, NADH:ubiquinone oxidoreductase 24 kD subunit (chain E) (COG1905; EC 7.1.1.2): QNI18_RS01060 (WP_072967253.1, 157 aa), QNI18_RS01230 (WP_284552960.1, 81 aa), QNI18_RS03800 (WP_284553293.1, 162 aa), QNI18_RS06940 (WP_072968522.1, 168 aa)
  a ubiquinone + NADH + 5 H(+)(in) = a ubiquinol + NAD(+) + 4 H(+)(out)
Not found in this genome: NuoB (COG0377), NuoD (COG0649), NuoK (COG0713), NuoA (COG0838), NuoJ (COG0839), NuoC (COG0852), NuoH (COG1005), NuoN (COG1007), NuoM (COG1008), NuoL (COG1009), NuoG (COG1034), NDUFA12 (COG3761)
